Pathway: Streptomycin biosynthesis - Corynebacterium jamesii
KEGG pathway cjam00521
Organism: Corynebacterium jamesii (Prokaryotes > Bacteria > Actinomycetota > Corynebacterium)
Derived from the reference map by orthology, which does not show that the pathway is active here.
Only part of this genome's gene assignments is listed here.
Class: Metabolism > Biosynthesis of other secondary metabolites

[Reactions]
D-Glucose 1-phosphate <=> D-Glucose 6-phosphate (R08639, EC 5.4.2.2). Catalysed by phosphoglucomutase: pgm (ACKFRT_06210).
